# Valine, leucine and isoleucine degradation - Bacillus freudenreichii
KEGG pathway bfd00280
Organism: Bacillus freudenreichii (Prokaryotes > Bacteria > Bacilli > Bacillus)
Genes are placed on KEGG's reference pathway by orthology. The organism may not use every step.
Class: Metabolism > Amino acid metabolism

[Leucine degradation, leucine => acetoacetate + acetyl-CoA (module M00036, partly present)]
(1) L-Leucine <=> 4-Methyl-2-oxopentanoate. L-Leucine + 2-Oxoglutarate <=> 4-Methyl-2-oxopentanoate + L-Glutamate (R01090, EC 2.6.1.42). Catalysed by branched-chain amino acid aminotransferase: ilvE (NCTC4823_00489), ilvK (NCTC4823_02240).
(2) 4-Methyl-2-oxopentanoate + Enzyme N6-(lipoyl)lysine => [Dihydrolipoyllysine-residue (2-methylpropanoyl)transferase] S-(3-methylbutanoyl)dihydrolipoyllysine. 4-Methyl-2-oxopentanoate + Thiamin diphosphate <=> 3-Methyl-1-hydroxybutyl-ThPP + CO2 (R07601, EC 1.2.4.4). Catalysed by 2-oxoisovalerate dehydrogenase E1 component subunit alpha: bfmbAa (NCTC4823_01912), pdhA_2 (NCTC4823_02903), pdhA_3 (NCTC4823_03403); 2-oxoisovalerate dehydrogenase E1 component subunit beta: bkdAB (NCTC4823_01913), pdhB_2 (NCTC4823_02902), pdhB_3 (NCTC4823_03402). Then: 3-Methyl-1-hydroxybutyl-ThPP + Enzyme N6-(lipoyl)lysine <=> [Dihydrolipoyllysine-residue (2-methylpropanoyl)transferase] S-(3-methylbutanoyl)dihydrolipoyllysine + Thiamin diphosphate (R07602, EC 1.2.4.4). Catalysed by 2-oxoisovalerate dehydrogenase E1 component subunit alpha: bfmbAa, pdhA_2, pdhA_3; 2-oxoisovalerate dehydrogenase E1 component subunit beta: bkdAB, pdhB_2, pdhB_3.
(3) [Dihydrolipoyllysine-residue (2-methylpropanoyl)transferase] S-(3-methylbutanoyl)dihydrolipoyllysine => 3-Methylbutanoyl-CoA + Enzyme N6-(dihydrolipoyl)lysine. 3-Methylbutanoyl-CoA + Enzyme N6-(dihydrolipoyl)lysine <=> CoA + [Dihydrolipoyllysine-residue (2-methylpropanoyl)transferase] S-(3-methylbutanoyl)dihydrolipoyllysine (R04097, EC 2.3.1.168). Catalysed by 2-oxoisovalerate dehydrogenase E2 component (dihydrolipoyl transacylase): pdhC_1 (NCTC4823_01914), pdhC_3 (NCTC4823_03401).
(4) Enzyme N6-(dihydrolipoyl)lysine => Enzyme N6-(lipoyl)lysine. Enzyme N6-(dihydrolipoyl)lysine + NAD+ <=> Enzyme N6-(lipoyl)lysine + NADH + H+ (R07618, EC 1.8.1.4). Catalysed by dihydrolipoyl dehydrogenase: bfmbC (NCTC4823_01911), pdhD (NCTC4823_02635).
(5) From the product of step 3: 3-Methylbutanoyl-CoA => 3-Methylcrotonyl-CoA. 3-Methylbutanoyl-CoA + FAD <=> 3-Methylcrotonyl-CoA + FADH2 (R04095, EC 1.3.8.7). Catalysed by acyl-CoA dehydrogenase: NCTC4823_03670.
(6) 3-Methylcrotonyl-CoA => 3-Methylglutaconyl-CoA. Reaction R04138. No gene is listed for this step.
(7) 3-Methylglutaconyl-CoA <=> (S)-3-Hydroxy-3-methylglutaryl-CoA. Reaction R02085. No gene is listed for this step.
(8) (S)-3-Hydroxy-3-methylglutaryl-CoA => Acetoacetate. (S)-3-Hydroxy-3-methylglutaryl-CoA <=> Acetyl-CoA + Acetoacetate (R01360, EC 4.1.3.4). Catalysed by hydroxymethylglutaryl-CoA lyase: yngG_1 (NCTC4823_00519), yngG_2 (NCTC4823_01941).

[Propanoyl-CoA metabolism, propanoyl-CoA => succinyl-CoA (module M00741, partly present)]
(1) Propanoyl-CoA => (S)-Methylmalonyl-CoA. ATP + Propanoyl-CoA + HCO3- <=> ADP + Orthophosphate + (S)-Methylmalonyl-CoA (R01859, EC 6.4.1.3). Catalysed by propionyl-CoA carboxylase beta subunit: NCTC4823_01924.
(2) (S)-Methylmalonyl-CoA <=> (R)-Methylmalonyl-CoA. (R)-Methylmalonyl-CoA <=> (S)-Methylmalonyl-CoA (R02765, EC 5.1.99.1). Catalysed by methylmalonyl-CoA/ethylmalonyl-CoA epimerase: mce (NCTC4823_01923).
(3) (R)-Methylmalonyl-CoA <=> Succinyl-CoA (R00833, EC 5.4.99.2). Catalysed by methylmalonyl-CoA mutase: mcmB (NCTC4823_01917), mutA (NCTC4823_01918).

[Further reactions]
L-Leucine <=> 4-Methyl-2-oxopentanoate. L-Leucine + H2O + NAD+ <=> 4-Methyl-2-oxopentanoate + Ammonia + NADH + H+ (R01088, EC 1.4.1.9). Catalysed by leucine dehydrogenase: bcd (NCTC4823_01910).
3-Methyl-2-oxobutanoic acid + Thiamin diphosphate => 2-Methyl-1-hydroxypropyl-ThPP. 3-Methyl-2-oxobutanoic acid + Thiamin diphosphate <=> 2-Methyl-1-hydroxypropyl-ThPP + CO2 (R07599, EC 1.2.4.4). Catalysed by 2-oxoisovalerate dehydrogenase E1 component subunit alpha: bfmbAa, pdhA_2, pdhA_3; 2-oxoisovalerate dehydrogenase E1 component subunit beta: bkdAB, pdhB_2, pdhB_3.
2-Methyl-1-hydroxypropyl-ThPP + Enzyme N6-(lipoyl)lysine <=> [Dihydrolipoyllysine-residue (2-methylpropanoyl)transferase] S-(2-methylpropanoyl)dihydrolipoyllysine + Thiamin diphosphate (R07600, EC 1.2.4.4). Catalysed by 2-oxoisovalerate dehydrogenase E1 component subunit alpha: bfmbAa, pdhA_2, pdhA_3; 2-oxoisovalerate dehydrogenase E1 component subunit beta: bkdAB, pdhB_2, pdhB_3.
(S)-3-Methyl-2-oxopentanoic acid + Thiamin diphosphate => 2-Methyl-1-hydroxybutyl-ThPP. (S)-3-Methyl-2-oxopentanoic acid + Thiamin diphosphate <=> 2-Methyl-1-hydroxybutyl-ThPP + CO2 (R07603, EC 1.2.4.4). Catalysed by 2-oxoisovalerate dehydrogenase E1 component subunit alpha: bfmbAa, pdhA_2, pdhA_3; 2-oxoisovalerate dehydrogenase E1 component subunit beta: bkdAB, pdhB_2, pdhB_3.
Enzyme N6-(lipoyl)lysine + 2-Methyl-1-hydroxybutyl-ThPP => [Dihydrolipoyllysine-residue (2-methylpropanoyl)transferase] S-(2-methylbutanoyl)dihydrolipoyllysine + Thiamin diphosphate. 2-Methyl-1-hydroxybutyl-ThPP + Enzyme N6-(lipoyl)lysine <=> [Dihydrolipoyllysine-residue (2-methylpropanoyl)transferase] S-(2-methylbutanoyl)dihydrolipoyllysine + Thiamin diphosphate (R07604, EC 1.2.4.4). Catalysed by 2-oxoisovalerate dehydrogenase E1 component subunit alpha: bfmbAa, pdhA_2, pdhA_3; 2-oxoisovalerate dehydrogenase E1 component subunit beta: bkdAB, pdhB_2, pdhB_3.
[Dihydrolipoyllysine-residue (2-methylpropanoyl)transferase] S-(2-methylbutanoyl)dihydrolipoyllysine => (S)-2-Methylbutanoyl-CoA + Enzyme N6-(dihydrolipoyl)lysine. (S)-2-Methylbutanoyl-CoA + Enzyme N6-(dihydrolipoyl)lysine <=> CoA + [Dihydrolipoyllysine-residue (2-methylpropanoyl)transferase] S-(2-methylbutanoyl)dihydrolipoyllysine (R03174, EC 2.3.1.168). Catalysed by 2-oxoisovalerate dehydrogenase E2 component (dihydrolipoyl transacylase): pdhC_1, pdhC_3.
(S)-2-Methylbutanoyl-CoA => 2-Methylbut-2-enoyl-CoA. (S)-2-Methylbutanoyl-CoA + Acceptor <=> 2-Methylbut-2-enoyl-CoA + Reduced acceptor (R03172, EC 1.3.8.1, 1.3.8.7). Catalysed by butyryl-CoA dehydrogenase: NCTC4823_00416; acyl-CoA dehydrogenase: NCTC4823_03670.
2-Methylbut-2-enoyl-CoA => (2S,3S)-3-Hydroxy-2-methylbutanoyl-CoA. (2S,3S)-3-Hydroxy-2-methylbutanoyl-CoA <=> 2-Methylbut-2-enoyl-CoA + H2O (R04204, EC 4.2.1.17). Catalysed by enoyl-CoA hydratase: phaA (NCTC4823_02910).
2-Methylacetoacetyl-CoA => Propanoyl-CoA + Acetyl-CoA. Propanoyl-CoA + Acetyl-CoA <=> CoA + 2-Methylacetoacetyl-CoA (R00927, EC 2.3.1.16). Catalysed by acetyl-CoA acyltransferase: fadA_1 (NCTC4823_00032), fadA_2 (NCTC4823_01057).
Acetyl-CoA <=> Acetoacetyl-CoA. 2 Acetyl-CoA <=> CoA + Acetoacetyl-CoA (R00238, EC 2.3.1.16, 2.3.1.9). Catalysed by acetyl-CoA C-acetyltransferase: thlA_1 (NCTC4823_00158), NCTC4823_00413, thlA_2 (NCTC4823_01944); acetyl-CoA acyltransferase: fadA_1, fadA_2.
[Dihydrolipoyllysine-residue (2-methylpropanoyl)transferase] S-(2-methylpropanoyl)dihydrolipoyllysine => 2-Methylpropanoyl-CoA + Enzyme N6-(dihydrolipoyl)lysine. 2-Methylpropanoyl-CoA + Enzyme N6-(dihydrolipoyl)lysine <=> CoA + [Dihydrolipoyllysine-residue (2-methylpropanoyl)transferase] S-(2-methylpropanoyl)dihydrolipoyllysine (R02662, EC 2.3.1.168). Catalysed by 2-oxoisovalerate dehydrogenase E2 component (dihydrolipoyl transacylase): pdhC_1, pdhC_3.
2-Methylpropanoyl-CoA => 2-Methylprop-2-enoyl-CoA. 2-Methylpropanoyl-CoA + Acceptor <=> 2-Methylprop-2-enoyl-CoA + Reduced acceptor (R02661, EC 1.3.8.1, 1.3.8.7). Catalysed by butyryl-CoA dehydrogenase: NCTC4823_00416; acyl-CoA dehydrogenase: NCTC4823_03670.
2-Methylprop-2-enoyl-CoA => (S)-3-Hydroxyisobutyryl-CoA. 2-Methylprop-2-enoyl-CoA + H2O <=> (S)-3-Hydroxyisobutyryl-CoA (R04224, EC 4.2.1.17). Catalysed by enoyl-CoA hydratase: phaA.
(S)-Methylmalonate semialdehyde => Methylmalonate. (S)-Methylmalonate semialdehyde + NAD+ + H2O <=> Methylmalonate + NADH + H+ (R03869, EC 1.2.1.3). Catalysed by aldehyde dehydrogenase (NAD+): calB (NCTC4823_00548), dhaS_2 (NCTC4823_02305), dhaS_3 (NCTC4823_03934).
3-Methylcrotonyl-CoA <=> 3-Hydroxyisovaleryl-CoA. 3-Hydroxyisovaleryl-CoA <=> 3-Methylcrotonyl-CoA + H2O (R04137, EC 4.2.1.17). Catalysed by enoyl-CoA hydratase: phaA.
Acetoacetate <=> Acetoacetyl-CoA. Succinyl-CoA + Acetoacetate <=> Succinate + Acetoacetyl-CoA (R00410, EC 2.8.3.5). Catalysed by 3-oxoacid CoA-transferase subunit A: scoA_1 (NCTC4823_00590), scoA_3 (NCTC4823_00804), scoA_4 (NCTC4823_01945), scoA_5 (NCTC4823_02246); 3-oxoacid CoA-transferase subunit B: scoB_5 (NCTC4823_01946), scoB_6 (NCTC4823_02245).
L-Valine <=> 3-Methyl-2-oxobutanoic acid. L-Valine + 2-Oxoglutarate <=> 3-Methyl-2-oxobutanoic acid + L-Glutamate (R01214, EC 2.6.1.42). Catalysed by branched-chain amino acid aminotransferase: ilvE, ilvK.
L-Valine <=> 3-Methyl-2-oxobutanoic acid. L-Valine + H2O + NAD+ <=> 3-Methyl-2-oxobutanoic acid + Ammonia + NADH + H+ (R01434, EC 1.4.1.9). Catalysed by leucine dehydrogenase: bcd.
2-Methyl-3-oxopropanoate => Propanoyl-CoA. 2-Methyl-3-oxopropanoate + CoA + NAD+ <=> Propanoyl-CoA + CO2 + NADH + H+ (R00922, EC 1.2.1.27). Catalysed by malonate-semialdehyde dehydrogenase (acetylating) / methylmalonate-semialdehyde dehydrogenase: iolA (NCTC4823_01350).
L-Isoleucine <=> (S)-3-Methyl-2-oxopentanoic acid. L-Isoleucine + 2-Oxoglutarate <=> (S)-3-Methyl-2-oxopentanoic acid + L-Glutamate (R02199, EC 2.6.1.42). Catalysed by branched-chain amino acid aminotransferase: ilvE, ilvK.
L-3-Aminoisobutanoate <=> (S)-Methylmalonate semialdehyde. L-3-Aminoisobutanoate + 2-Oxoglutarate <=> (S)-Methylmalonate semialdehyde + L-Glutamate (R04188, EC 2.6.1.22). Catalysed by 4-aminobutyrate aminotransferase / (S)-3-amino-2-methylpropionate transaminase / 5-aminovalerate transaminase: puuE (NCTC4823_00703).
